Mycolic acid biosynthesis - Rhizobium brockwellii
KEGG pathway rbw00074
Organism: Rhizobium brockwellii (Prokaryotes > Bacteria > Alphaproteobacteria > Rhizobium)
Projected from a reference pathway through KEGG orthologs, so not all of it need apply to this organism.
Class: Metabolism > Lipid metabolism

## Reactions
- Malonyl-CoA + Acyl-carrier protein => Malonyl-[acyl-carrier protein]. Malonyl-CoA + Acyl-carrier protein <=> CoA + Malonyl-[acyl-carrier protein] (R01626, EC 2.3.1.39). Catalysed by [acyl-carrier-protein] S-malonyltransferase: fabD (RLCC275e_06060).
- Apo-[acyl-carrier protein] => Acyl-carrier protein. CoA + Apo-[acyl-carrier protein] <=> Adenosine 3',5'-bisphosphate + Acyl-carrier protein (R01625, EC 2.7.8.7). Catalysed by holo-[acyl-carrier protein] synthase: RLCC275e_05815.

## Other genes on the map
- RLCC275e_06070: acyl carrier protein [K02078]
